Organism: Cryptotermes secundus. Proteins placed by automatic annotation (unreviewed entries).

Sub-pathway: L-arginine from L-ornithine and carbamoyl phosphate
Step 2 of 3: argininosuccinate synthase (EC 6.3.4.5). Genes: ass1_2 (B7P43_G04896, A0A2J7QV22)
  L-citrulline + L-aspartate + ATP = 2-(N(omega)-L-arginino)succinate + AMP + diphosphate + H(+) [RHEA:10932]

Pathway: L-arginine biosynthesis (amino-acid biosynthesis) in Cryptotermes secundus.
